Galactose metabolism in Dysosmobacter welbionis
Subsystem of 2093857.46 (emmamglass/ProbioticsAndWomensHealth), a genome-scale metabolic model of Dysosmobacter welbionis. It holds 3 reactions and 3 genes.
The model file names no subsystems; reactions are grouped by the subsystem or pathway that their identifiers have in BiGG, VMH, KEGG or MetaCyc, so a group may be only a fragment of its pathway.
Identifiers like obj:EIO64_00255 are KEGG genes, often of other species, which seem to stand in for this genome's matching genes.

reaction | equation | compartment | EC | gene rule | PMID
rxn33087_c: ATP:D-tagatose-6-phosphate 1-phosphotransferase | D-Tagatose 6-phosphate + ATP ⇌ D-Tagatose 1,6-biphosphate + ADP + H+ | cytosol | 2.7.1.11, 2.7.1.144, 2.7.1.56 | obj:EIO64_00255 | -
rxn35560_c: Lactose galactohydrolase | beta-Lactose + H2O ⇌ beta D-Galactose + ALPHA-D-GLUCOSE | cytosol | 3.2.1.108 | bbi:BBIF_0507 | -
rxn02173_c: D-Galactonate hydro-lyase | D-Galactonate → 2-Dehydro-3-deoxy-D-galactonate + H2O | cytosol | 4.2.1.6 | ssm:Spirs_3259 | -